# Carbapenem biosynthesis - Desulfovibrio mangrovi
KEGG pathway psyf00332
Organism: Desulfovibrio mangrovi (Prokaryotes > Bacteria > Thermodesulfobacteriota > Desulfovibrio)
Genes are placed on KEGG's reference pathway by orthology. The organism may not use every step.
Only part of this genome's gene assignments is listed here.
Class: Metabolism > Biosynthesis of other secondary metabolites

[Reactions]
  L-Glutamate => L-Glutamyl 5-phosphate. ATP + L-Glutamate <=> ADP + L-Glutamyl 5-phosphate (R00239, EC 2.7.2.11). Catalysed by glutamate 5-kinase: proB (N1030_08725).
  L-Glutamyl 5-phosphate => L-Glutamate 5-semialdehyde. L-Glutamate 5-semialdehyde + Orthophosphate + NADP+ <=> L-Glutamyl 5-phosphate + NADPH + H+ (R03313, EC 1.2.1.41). Catalysed by glutamate-5-semialdehyde dehydrogenase: N1030_03495.
